DTTP biosynthesis in Nocardia pseudobrasiliensis

Class: Pyrimidine metabolism. Proteins placed by automatic annotation (unreviewed entries).

Member: thymidylate synthase (EC 2.1.1.45). Genes: thyA (DFR76_104369, A0A370I7B4)
  dUMP + (6R)-5,10-methylene-5,6,7,8-tetrahydrofolate = 7,8-dihydrofolate + dTMP [RHEA:12104]
